Zinc transporters

Organism: Saccharomyces cerevisiae
Source: Reactome R-SCE-435354; GO: zinc ion transmembrane transport (GO:0071577)

Inferred computationally, by protein orthology, from the curated human pathway; names of forms and residue numbers follow that pathway's proteins.

PMID: 17374385, 16675045, 18754861

Parent pathway: Metal ion SLC transporters
Contains the pathways:
- Zinc efflux and compartmentalization by the SLC30 family
- Zinc influx into cells by the SLC39 gene family

Members (sub-pathways included) (3): MSC2, YKE4, ZRC1